A KEGG organism pathway
Organism: Cannabis sativa (hemp) (Eukaryotes > Plants > Eudicots > Hemp family)
Projected from a reference pathway through KEGG orthologs, so not all of it need apply to this organism.

Genes
  115712760: guanine nucleotide-binding protein subunit beta-2 [K04536]
  115697119: solute carrier family 40 member 1 [K14685]
  115695653: heptahelical transmembrane protein 1 [K07297]
  115713934: heptahelical transmembrane protein 4 [K07297]
  115725585: heptahelical transmembrane protein 2 [K07297]

Name of this pathway: Hormone signaling - Cannabis sativa (hemp)
KEGG pathway csav04081
Class: Environmental Information Processing > Signaling molecules and interaction
